Organism: Sphingorhabdus pulchriflava. Proteins placed by automatic annotation (unreviewed entries).

Member: apolipoprotein N-acyltransferase (EC 2.3.1.269). Genes: lnt (DXH95_01040, A0A371BEQ9)
  N-terminal S-1,2-diacyl-sn-glyceryl-L-cysteinyl-[lipoprotein] + a glycerophospholipid = N-acyl-S-1,2-diacyl-sn-glyceryl-L-cysteinyl-[lipoprotein] + a 2-acyl-sn-glycero-3-phospholipid + H(+) [RHEA:48228]

Pathway: lipoprotein biosynthesis (N-acyl transfer) (protein modification) in Sphingorhabdus pulchriflava.
